A KEGG organism pathway
Organism: Okeanomitos corallinicola (Prokaryotes > Bacteria > Cyanobacteriota > Okeanomitos)
Derived from the reference map by orthology, which does not show that the pathway is active here.
Only part of this genome's gene assignments is listed here.

## Interactions and regulation (reference wiring, genes placed by orthology)
Key: -> activation, -| inhibition, => induced expression, =| repressed expression, --- binding, -+- dissociation, ..> indirect effect, -/- lost interaction, ... state change.
beta-Lactam antibiotics -| WJM97_20645 [mrcA]; mrdA

## Genes
nagZ (WJM97_02260): beta-N-acetylhexosaminidase [K01207; EC 3.2.1.52]
WJM97_20645: penicillin-binding protein 1A [K05366; EC 2.4.99.28, 3.4.16.4]
mrdA (WJM97_02840): penicillin-binding protein 2 [K05515; EC 3.4.16.4]

This pathway is beta-Lactam resistance - Okeanomitos corallinicola.
KEGG pathway ocf01501
Class: Human Diseases > Drug resistance: antimicrobial

The beta-lactam antibiotics are the most widely used group of antibiotics, which exert their effect by interfering with the structural crosslinking of peptidoglycans in bacterial cell walls. Over the past decades, a rapid increase in the number of beta-lactam-resistant clinical isolates is observed. Bacterial resistance to beta-lactam antibiotics can be achieved by any of the following strategies: producing inactivating enzymes called beta-lactamases, altering the beta-lactam targets of penicillin-binding proteins (PBPs), reducing transport of beta-lactams into the periplasmic space via changes in porins, and using the mechanisms for exclusion of beta-lactams by way of efflux pumps. Resistance may result from intrinsic properties of organisms, through gene mutations, and through plasmid- and transposon-specified genes.
